Porphyrin metabolism - Pseudomonas cimarronensis MAC6
KEGG pathway pcim00860
Organism: Pseudomonas cimarronensis MAC6 (Prokaryotes > Bacteria > other Gammaproteobacteria > Pseudomonadales)
The steps and any description are KEGG's general ones. This genome's genes are matched to them by orthology.
Only part of this genome's gene assignments is listed here.
Class: Metabolism > Metabolism of cofactors and vitamins

Porphyrins are a group of chemical compounds with the backbone ring structure consisting of four linked pyrrole units. Metal complexes of porphyrins, as well as those of corrinoids with the one-carbon shorter ring structure, play important biological roles. They include iron-containing heme, magnesium-containing chlorophyll, nickel-containing coenzyme F430 and cobalt-containing cobamide (such as vitamin B12 coenzyme) as shown in this map.

## Heme biosynthesis, plants and bacteria, glutamate => heme (module M00121, partly present)
(1) L-Glutamate => L-Glutamyl-tRNA(Glu). tRNA(Glu) + L-Glutamate + ATP <=> L-Glutamyl-tRNA(Glu) + Diphosphate + AMP (R05578, EC 6.1.1.17). Catalysed by glutamyl-tRNA synthetase: gltX (ACOCLD_15595).
(2) L-Glutamyl-tRNA(Glu) => (S)-4-Amino-5-oxopentanoate. L-Glutamyl-tRNA(Glu) + NADPH + H+ <=> (S)-4-Amino-5-oxopentanoate + tRNA(Glu) + NADP+ (R04109, EC 1.2.1.70). Catalysed by glutamyl-tRNA reductase: hemA (ACOCLD_17220).
(3) (S)-4-Amino-5-oxopentanoate => 5-Aminolevulinate. Reaction R02272.
(4) 5-Aminolevulinate => Porphobilinogen. 2 5-Aminolevulinate <=> Porphobilinogen + 2 H2O (R00036, EC 4.2.1.24). Catalysed by porphobilinogen synthase: hemB (ACOCLD_01630).
(5) Porphobilinogen => Hydroxymethylbilane. 4 Porphobilinogen + H2O <=> Hydroxymethylbilane + 4 Ammonia (R00084, EC 2.5.1.61). Catalysed by hydroxymethylbilane synthase: hemC (ACOCLD_01725).
(6) Hydroxymethylbilane => Uroporphyrinogen III. Reaction R03165.
(7) Uroporphyrinogen III => Coproporphyrinogen III. Uroporphyrinogen III <=> Coproporphyrinogen III + 4 CO2 (R03197, EC 4.1.1.37). Catalysed by uroporphyrinogen decarboxylase: hemE (ACOCLD_05010).
(8) Coproporphyrinogen III => Protoporphyrinogen IX. Coproporphyrinogen III + Oxygen <=> Protoporphyrinogen IX + 2 CO2 + 2 H2O (R03220, EC 1.3.3.3). Catalysed by coproporphyrinogen III oxidase: hemF (ACOCLD_02780).
(9) Protoporphyrinogen IX => Protoporphyrin. Reaction R03222 or R09489 or R12605.
(10) Protoporphyrin => Heme. Reaction R00310.

## Further reactions
Uroporphyrinogen I => Coproporphyrinogen I. Uroporphyrinogen I <=> Coproporphyrinogen I + 4 CO2 (R04972, EC 4.1.1.37). Catalysed by uroporphyrinogen decarboxylase: hemE.
Heme => Heme O. Heme + H2O + trans,trans-Farnesyl diphosphate <=> Heme O + Diphosphate (R07411, EC 2.5.1.141). Catalysed by heme o synthase: cyoE (ACOCLD_02420).
